MapMan bin: Photosynthesis > photophosphorylation > photosystem II > assembly > assembly factor (Psb32)
Species: Oropetium thomaeum
Database: MapMan bin assignment (PLAZA 5.0)
Identifier: 1.1.1.3.12
Parent bin: Photosynthesis > photophosphorylation > photosystem II > assembly

Genes assigned to this bin (1):
- Ot_Chr5_g05139
